1,4-dihydroxy-2-naphthoate biosynthesis in Longispora fulva

Class: Quinol/quinone metabolism. Proteins placed by automatic annotation (unreviewed entries).

Sub-pathway: 1,4-dihydroxy-2-naphthoate from chorismate
Step 6 of 7: 1,4-dihydroxy-2-naphthoyl-CoA synthase (EC 4.1.3.36). Genes: menB (IW245_005970, A0A8J7KN17)
  2-succinylbenzoyl-CoA + H(+) = 1,4-dihydroxy-2-naphthoyl-CoA + H2O [RHEA:26562]

Not placed at a step:
Other members. Genes: IW245_000865 (A0A8J7GPU0)
